Organism: Dokdonia sp. MED134
Source: GCF_000152925Cyc (gene list; steps from MetaCyc) (computationally predicted pathway/genome database)

Reactions in order:
1. 5-phospho-α-D-ribose 1-diphosphate + L-glutamine + H2O => 5-phospho-β-D-ribosylamine + diphosphate + L-glutamate (EC 2.4.2.14)
2. 5-phospho-β-D-ribosylamine + ATP + glycine => H+ + ADP + phosphate + N1-(5-phospho-β-D-ribosyl)glycinamide (EC 6.3.4.13)
3. N1-(5-phospho-β-D-ribosyl)glycinamide + formate + ATP => H+ + N2-formyl-N1-(5-phospho-β-D-ribosyl)glycinamide + ADP + phosphate (EC 6.3.1.21)
4. ATP + N2-formyl-N1-(5-phospho-β-D-ribosyl)glycinamide + L-glutamine + H2O => H+ + L-glutamate + ADP + phosphate + 2-(formamido)-N1-(5-phospho-β-D-ribosyl)acetamidine (EC 6.3.5.3)
5. ATP + 2-(formamido)-N1-(5-phospho-β-D-ribosyl)acetamidine => H+ + ADP + phosphate + 5-amino-1-(5-phospho-β-D-ribosyl)imidazole (EC 6.3.3.1)
6. an N10-formyltetrahydrofolate + N1-(5-phospho-β-D-ribosyl)glycinamide => a tetrahydrofolate + N2-formyl-N1-(5-phospho-β-D-ribosyl)glycinamide + H+ (EC 2.1.2.2)
   follows step 2

Genes (4): MED134_RS08975, MED134_RS09315, MED134_RS01900, MED134_RS03770

Pathway name: superpathway of 5-aminoimidazole ribonucleotide biosynthesis

Identifier: PWY-6277
Pathway class: 5-Aminoimidazole Ribonucleotide Biosynthesis
Sub-pathways: 5-aminoimidazole ribonucleotide biosynthesis II; 5-aminoimidazole ribonucleotide biosynthesis I
Linked pathways: 5-amino-1-(5-phospho-β-D-ribosyl)imidazole -> superpathway of purine nucleotides de novo biosynthesis II -> superpathway of thiamine diphosphate biosynthesis I
Expected taxonomic range: Bacteria
